S-adenosyl-L-methionine biosynthesis in Oleomonas cavernae

Class: Amino-acid biosynthesis. Proteins placed by automatic annotation (unreviewed entries).

Sub-pathway: S-adenosyl-L-methionine from L-methionine
Step 1 of 1: methionine adenosyltransferase (EC 2.5.1.6). Genes: metK (D3874_23450, A0A418WJL2)
  L-methionine + ATP + H2O = S-adenosyl-L-methionine + phosphate + diphosphate [RHEA:21080]
